Organism: Vibrio astriarenae. Proteins placed by automatic annotation (unreviewed entries).

Sub-pathway: 2-hydroxy-3-oxobutyl phosphate from D-ribulose 5-phosphate
Step 1 of 1: 3,4-dihydroxy-2-butanone-4-phosphate synthase (EC 4.1.99.12). Genes: ribB (GT360_16220, A0A7Z2T6A6), ribB (GT360_10950, A0A7Z2YE29)
  D-ribulose 5-phosphate = (2S)-2-hydroxy-3-oxobutyl phosphate + formate + H(+) [RHEA:18457]

Sub-pathway: 5-amino-6-(D-ribitylamino)uracil from GTP
Step 1 of 4: GTP cyclohydrolase II (EC 3.5.4.25). Genes: ribA (GT360_05375, A0A7Z2T2D0)
  GTP + 4 H2O = 2,5-diamino-6-hydroxy-4-(5-phosphoribosylamino)-pyrimidine + formate + 2 phosphate + 3 H(+) [RHEA:23704]
Step 2 of 4: diaminohydroxyphosphoribosylaminopyrimidine deaminase (EC 3.5.4.26); 5-amino-6-(5-phosphoribosylamino)uracil reductase (EC 1.1.1.193). Genes: ribD (GT360_10960, A0A7Z2YEC4)
  2,5-diamino-6-hydroxy-4-(5-phosphoribosylamino)-pyrimidine + H2O + H(+) = 5-amino-6-(5-phospho-D-ribosylamino)uracil + NH4(+) [RHEA:21868]
  5-amino-6-(5-phospho-D-ribitylamino)uracil + NADP(+) = 5-amino-6-(5-phospho-D-ribosylamino)uracil + NADPH + H(+) [RHEA:17845]

Sub-pathway: riboflavin from 2-hydroxy-3-oxobutyl phosphate and 5-amino-6-(D-ribitylamino)uracil
Step 1 of 2: 6,7-dimethyl-8-ribityllumazine synthase (EC 2.5.1.78). Genes: ribE (GT360_10945, A0A7Z2YE42)
  (2S)-2-hydroxy-3-oxobutyl phosphate + 5-amino-6-(D-ribitylamino)uracil = 6,7-dimethyl-8-(1-D-ribityl)lumazine + phosphate + 2 H2O + H(+) [RHEA:26152]

Pathway: riboflavin biosynthesis (cofactor biosynthesis) in Vibrio astriarenae.
